Serine biosynthesis in Dactylococcopsis salina PCC 8305

Genome GCF_000317615.1 (Cyanobacteriota); 2 of 4 orthologous groups present.

- SerA, Phosphoglycerate dehydrogenase (COG0111; EC 1.1.1.95): DACSA_RS09415 (WP_015229530.1, 526 aa)
  (2R)-3-phosphoglycerate + NAD(+) = 3-phosphooxypyruvate + NADH + H(+)
- GlyA, Glycine/serine hydroxymethyltransferase (COG0112; EC 2.1.2.1): DACSA_RS14555 (WP_041235919.1, 427 aa)
  (6R)-5,10-methylene-5,6,7,8-tetrahydrofolate + glycine + H2O = (6S)-5,6,7,8-tetrahydrofolate + L-serine
Not found in this genome: SerC (COG1932), SerB (COG0560)
